Glycine, serine, alanine, and threonine metabolism in Halanaerobium congolense WG6
Subsystem of EMBL GEMs Halanaerobium congolense WG6, a genome-scale metabolic model of Halanaerobium congolense WG6. It holds 3 reactions and 3 genes.
The model file names no subsystems; reactions are grouped by the subsystem or pathway that their identifiers have in BiGG, VMH, KEGG or MetaCyc, so a group may be only a fragment of its pathway.

- L-Homoserine + NAD+ ⇌ L-Aspartate 4-semialdehyde + H+ + NADH in the cytosol. HSDx (EC 1.1.1.3), encoded by WP_073160114.1.
- L-Allo-threonine → Acetaldehyde + Glycine in the cytosol. L-allo-Threonine Aldolase (EC 4.1.2.5), encoded by C7954_RS02505 [WP_073157329_1] or WP_089717836.1.
- L-Threonine → Acetaldehyde + Glycine in the cytosol. Threonine aldolase (EC 4.1.2.5), encoded by C7954_RS02505 [WP_073157329_1] or WP_089717836.1.

Genes: WP_073160114.1, C7954_RS02505, WP_089717836.1